Molybdopterin biosynthesis in Amycolatopsis jiangsuensis

Class: Cofactor biosynthesis. Proteins placed by automatic annotation (unreviewed entries).

Member: molybdopterin molybdotransferase (EC 2.10.1.1). Genes: BJY18_005661 (A0A840IZT5), BJY18_005424 (A0A840J2H3)
  adenylyl-molybdopterin + molybdate = Mo-molybdopterin + AMP + H(+) [RHEA:35047]
Member: GTP 3',8-cyclase (EC 4.1.99.22). Genes: moaA (BJY18_005468, A0A840J256)
  GTP + AH2 + S-adenosyl-L-methionine = (8S)-3',8-cyclo-7,8-dihydroguanosine 5'-triphosphate + 5'-deoxyadenosine + L-methionine + A + H(+) [RHEA:49576]
Member: cyclic pyranopterin monophosphate synthase (EC 4.6.1.17). Genes: moaC (BJY18_005464, A0A840J2L9)
  (8S)-3',8-cyclo-7,8-dihydroguanosine 5'-triphosphate = cyclic pyranopterin phosphate + diphosphate [RHEA:49580]
Other members. Genes: BJY18_005465 (A0A840J1P2)
